Pathway: Proteasome - Streptomyces roseicoloratus
KEGG pathway sroc03050
Organism: Streptomyces roseicoloratus (Prokaryotes > Bacteria > Actinomycetota > Streptomyces)
Projected from a reference pathway through KEGG orthologs, so not all of it need apply to this organism.
Class: Genetic Information Processing > Folding, sorting and degradation

Genes
arc (RGF97_27815): proteasome ATPase [K13527]
prcA (RGF97_27840): proteasome subunit alpha [K03432; EC 3.4.25.1]
prcB (RGF97_27835): proteasome subunit beta [K03433; EC 3.4.25.1]
